Pathway: Ubiquinone and other terpenoid-quinone biosynthesis - Alteromonas stellipolaris R10SW13
KEGG pathway aaw00130
Organism: Alteromonas stellipolaris R10SW13 (Prokaryotes > Bacteria > other Gammaproteobacteria > Alteromonas)
The steps and any description are KEGG's general ones. This genome's genes are matched to them by orthology.
Class: Metabolism > Metabolism of cofactors and vitamins

Ubiquinone biosynthesis, prokaryotes, chorismate (+ polyprenyl-PP) => ubiquinol (module M00117, complete in this genome)
Step 1: Chorismate <=> 4-Hydroxybenzoate. 4-Hydroxybenzoate + Pyruvate <=> Chorismate (R01302, EC 4.1.3.40). Catalysed by chorismate lyase: AVL56_00350.
Step 2: 4-Hydroxybenzoate + all-trans-Polyprenyl diphosphate => 4-Hydroxy-3-polyprenylbenzoate. all-trans-Polyprenyl diphosphate + 4-Hydroxybenzoate <=> 4-Hydroxy-3-polyprenylbenzoate + Diphosphate (R05000, EC 2.5.1.39). Catalysed by 4-hydroxybenzoate polyprenyltransferase: ubiA (AVL56_00355).
Step 3: 4-Hydroxy-3-polyprenylbenzoate => 2-Polyprenylphenol. 2-Polyprenylphenol + CO2 <=> 4-Hydroxy-3-polyprenylbenzoate (R04985, EC 4.1.1.98). Catalysed by 4-hydroxy-3-polyprenylbenzoate decarboxylase: AVL56_17490; flavin prenyltransferase: AVL56_01120.
Step 4: 2-Polyprenylphenol => 2-Polyprenyl-6-hydroxyphenol. 2-Polyprenylphenol + NADPH + H+ + Oxygen <=> 2-Polyprenyl-6-hydroxyphenol + NADP+ + H2O (R08768, EC 1.14.13.240). Catalysed by 2-polyprenylphenol 6-hydroxylase: AVL56_15055.
Step 5: 2-Polyprenyl-6-hydroxyphenol => 2-Polyprenyl-6-methoxyphenol. 2-Polyprenyl-6-hydroxyphenol + S-Adenosyl-L-methionine <=> 2-Polyprenyl-6-methoxyphenol + S-Adenosyl-L-homocysteine (R08769, EC 2.1.1.222). Catalysed by 2-polyprenyl-6-hydroxyphenyl methylase / 3-demethylubiquinone-9 3-methyltransferase: AVL56_05655, AVL56_18175.
Step 6: 2-Polyprenyl-6-methoxyphenol => 2-Methoxy-6-all-trans-polyprenyl-1,4-benzoquinol. 2-Polyprenyl-6-methoxyphenol + Oxygen <=> 2-Methoxy-6-all-trans-polyprenyl-1,4-benzoquinol + H2O (R12658, EC 1.14.13.-). Catalysed by 2-octaprenyl-6-methoxyphenol hydroxylase: AVL56_15060.
Step 7: 2-Methoxy-6-all-trans-polyprenyl-1,4-benzoquinol => 5-Methoxy-2-methyl-3-(all-trans-polyprenyl)benzene-1,4-diol. S-Adenosyl-L-methionine + 2-Methoxy-6-all-trans-polyprenyl-1,4-benzoquinol <=> S-Adenosyl-L-homocysteine + 5-Methoxy-2-methyl-3-(all-trans-polyprenyl)benzene-1,4-diol (R09737, EC 2.1.1.201). Catalysed by demethylmenaquinone methyltransferase / 2-methoxy-6-polyprenyl-1,4-benzoquinol methylase: ubiE (AVL56_17565).
Step 8: 5-Methoxy-2-methyl-3-(all-trans-polyprenyl)benzene-1,4-diol => 3-Demethylubiquinol. 5-Methoxy-2-methyl-3-(all-trans-polyprenyl)benzene-1,4-diol + Reduced acceptor + Oxygen <=> 3-Demethylubiquinol + Acceptor + H2O (R12067, EC 1.14.99.60). Catalysed by 3-demethoxyubiquinol 3-hydroxylase: ubiF (AVL56_07955).
Step 9: 3-Demethylubiquinol => Ubiquinol. S-Adenosyl-L-methionine + 3-Demethylubiquinol <=> S-Adenosyl-L-homocysteine + Ubiquinol (R12657, EC 2.1.1.64). Catalysed by 2-polyprenyl-6-hydroxyphenyl methylase / 3-demethylubiquinone-9 3-methyltransferase: AVL56_05655, AVL56_18175.

Further reactions
* Demethylmenaquinol => Menaquinol. Demethylmenaquinol + S-Adenosyl-L-methionine <=> Menaquinol + S-Adenosyl-L-homocysteine (R09736, EC 2.1.1.163). Catalysed by demethylmenaquinone methyltransferase / 2-methoxy-6-polyprenyl-1,4-benzoquinol methylase: ubiE.
* Phylloquinone => Phylloquinol. Phylloquinone + NADH + H+ <=> Phylloquinol + NAD+ (R03816, EC 1.6.5.2). Catalysed by NAD(P)H dehydrogenase (quinone): AVL56_05890.
* Links 2-Polyprenyl-3-methyl-6-methoxy-1,4-benzoquinone and 2-Polyprenyl-3-methyl-5-hydroxy-6-methoxy-1,4-benzoquinone. 2-Polyprenyl-3-methyl-6-methoxy-1,4-benzoquinone + Reduced acceptor + Oxygen <=> 2-Polyprenyl-3-methyl-5-hydroxy-6-methoxy-1,4-benzoquinone + Acceptor + H2O (R08775, EC 1.14.13.-). Catalysed by 3-demethoxyubiquinol 3-hydroxylase: ubiF.
* Menaquinone => Menaquinol. Menaquinone + H+ + NADH <=> Menaquinol + NAD+ (R02964, EC 1.6.5.2). Catalysed by NAD(P)H dehydrogenase (quinone): AVL56_05890.
* 3-(4-Hydroxyphenyl)pyruvate => Homogentisate. 3-(4-Hydroxyphenyl)pyruvate + Oxygen <=> Homogentisate + CO2 (R02521, EC 1.13.11.27). Catalysed by 4-hydroxyphenylpyruvate dioxygenase: AVL56_07695.
* 2-Polyprenyl-6-methoxyphenol + Oxygen <=> 2-Polyprenyl-6-methoxy-1,4-benzoquinone + H2O (R08773, EC 1.14.13.-). Catalysed by 2-octaprenyl-6-methoxyphenol hydroxylase: AVL56_15060.
* 2-Polyprenyl-6-methoxy-1,4-benzoquinone + S-Adenosyl-L-methionine <=> 2-Polyprenyl-3-methyl-6-methoxy-1,4-benzoquinone + S-Adenosyl-L-homocysteine (R08774). Catalysed by demethylmenaquinone methyltransferase / 2-methoxy-6-polyprenyl-1,4-benzoquinol methylase: ubiE.

Modules complete in this genome
* Ubiquinone biosynthesis, prokaryotes, chorismate (+ polyprenyl-PP) => ubiquinol (M00117)
